A KEGG organism pathway
Organism: Diaphorina citri (Asian citrus psyllid) (Eukaryotes > Animals > Insects > other Insecta)
Derived from the reference map by orthology, which does not show that the pathway is active here.

Genes:
103513072: uncharacterized protein LOC103513072 [K10884]
103513911: X-ray repair cross-complementing protein 5-like [K10885]
103521007: protein artemis-like [K10887; EC 3.1.-.-]
113469805: uncharacterized protein LOC113469805 [K10777; EC 6.5.1.1]
rad50 (103513179): DNA repair protein RAD50 isoform X1 [K10866; EC 3.6.-.-]
103507324: double-strand break repair protein MRE11-like [K10865]
103512944: flap endonuclease 1 [K04799; EC 3.1.-.-]

The pathway described above: Non-homologous end-joining - Diaphorina citri (Asian citrus psyllid)
KEGG pathway dci03450
Class: Genetic Information Processing > Replication and repair

Nonhomologous end joining (NHEJ) eliminates DNA double-strand breaks (DSBs) by direct ligation. NHEJ involves binding of the KU heterodimer to double-stranded DNA ends, recruitment of DNA-PKcs (MRX complex in yeast), processing of ends, and recruitment of the DNA ligase IV (LIG4)-XRCC4 complex, which brings about ligation. A recent study shows that bacteria accomplish NHEJ using just two proteins (Ku and DNA ligase), whereas eukaryotes require many factors. NHEJ repairs DSBs at all stages of the cell cycle, bringing about the ligation of two DNA DSBs without the need for sequence homology, and so is error-prone.
